# External stimuli response > salinity > gibberellin-abscisic acid signalling pathways crosstalk > ubiquitin protein ligase (XERICO)

Organism: Asparagus officinalis
Source: MapMan bin assignment (PLAZA 5.0)

Genes assigned to this bin (1):
- evm.TU.AsparagusV1_05.2188.V1.1

Identifier: 26.6.2.2
Parent bin: External stimuli response > salinity > gibberellin-abscisic acid signalling pathways crosstalk
